One subsystem of Path2Models BMID000000142098, a genome-scale metabolic model of Mycobacterium liflandii (strain 128FXT): 4 reactions and 3 genes.
The model assigns no subsystems; reactions are grouped by the KEGG pathway of their KEGG reaction, so a group may be only a fragment of its pathway. Arrows are two-way because the pipeline did not curate directions.

1. 3alpha,7alpha-dihydroxy-5beta-cholestanoyl-CoA 25-epimerase, EC 5.1.99.4
   (25R)-3alpha,7alpha-dihydroxy-5beta-cholestan-26-oyl-CoA(4-) <-> (25S)-3α,7α-dihydroxy-5β-cholestanoyl-CoA  (intracellular)
   Genes: MULP_04500 or MULP_04897

2. 3alpha,7alpha,12alpha-trihydroxy-5beta-cholestan-26-oyl-CoA 25-epimerase, EC 5.1.99.4
   (25R)-3alpha,7alpha,12alpha-trihydroxy-5beta-cholestan-26-oyl-CoA(4-) <-> (25S)-3α,7α,12α-trihydroxy-5β-cholestanoyl-CoA  (intracellular)
   Genes: MULP_04500 or MULP_04897

3. Glycocholate amidohydrolase, EC 3.5.1.24
   glycocholate + H2O <-> glycine + cholate  (intracellular)
   Genes: MULP_02295

4. Taurocholate amidohydrolase, EC 3.5.1.24
   H2O + Taurocholate <-> taurine + cholate  (intracellular)
   Genes: MULP_02295

Genes: MULP_04500, MULP_04897, MULP_02295

Subsystem: Primary bile acid biosynthesis